Type V secretion system in Aquitalea magnusonii H3

Genome GCF_002217795.2 (Betaproteobacteria); 3 of 4 orthologous groups present.

- FhaC, Two-partner (type Vb) secretion system  protein, HlyB/FhaC/ShlB/HecB family (COG2831): DLM_RS08205 (WP_089084280.1, 566 aa), DLM_RS11775 (WP_089086186.1, 565 aa)
- TamB, Autotransporter translocation and assembly protein TamB (COG2911): DLM_RS18935 (WP_089082559.1, 1273 aa)
- Hia, Type Vc autotransporter adhesin, Ata/Hia family (COG5295): DLM_RS18575 (WP_119313274.1, 4193 aa)
Not found in this genome: EstA (COG5571)
